Organism: Virgisporangium aurantiacum. Proteins placed by automatic annotation (unreviewed entries).

Member: enoyl-[acyl-carrier-protein] reductase (NADH) (EC 1.3.1.9). Genes: Vau01_055920 (A0A8J4E1N3)
  a 2,3-saturated acyl-[ACP] + NAD(+) = a (2E)-enoyl-[ACP] + NADH + H(+) [RHEA:10240]

Pathway: mycolic acid biosynthesis (lipid metabolism) in Virgisporangium aurantiacum.
